Pentose phosphate pathway in Halalkaliarchaeum desulfuricum AArc-Sl

Genome GCF_002952775.1 (Euryarchaeota); 1 of 8 orthologous groups present.

- RpiA, Ribose 5-phosphate isomerase A (COG0120; EC 5.3.1.6): AArcSl_RS08740 (WP_119817820.1, 240 aa)
  aldehydo-D-ribose 5-phosphate = D-ribulose 5-phosphate
Not found in this genome: Zwf (COG0364), Pgl (COG0363), Gnd (COG0362), Rpe (COG0036), RpiB (COG0698), TktA (COG0021), TalB (COG0176)
